Pyrimidine salvage in Coriobacterium glomerans PW2

Genome GCF_000195315.1 (Actinomycetota); 6 of 11 orthologous groups present.

- Cdd, Cytidine deaminase (COG0295; EC 3.5.4.5): CORGL_RS02645 (WP_280985033.1, 151 aa)
- Upp, Uracil phosphoribosyltransferase (COG0035; EC 2.4.2.9): CORGL_RS00935 (WP_013708052.1, 217 aa)
- PyrR, Uracil phosphoribosyltransferase (COG2065; EC 2.4.2.9): CORGL_RS05270 (WP_013708883.1, 194 aa)
- DeoA, Thymidine phosphorylase (COG0213; EC 2.4.2.4): CORGL_RS02640 (WP_013708375.1, 442 aa)
- Udp, Uridine phosphorylase (COG2820; EC 2.4.2.3): CORGL_RS05235 (WP_013708876.1, 246 aa)
- URH1, Pyrimidine-specific ribonucleoside hydrolase (COG1957; EC 3.2.2.8): CORGL_RS07140 (WP_013709234.1, 315 aa)
Not found in this genome: SsnA (COG0402), Udk (COG0572), NrdB (COG0208), NrdA (COG0209), Tdk (COG1435)
